Organism: Glycine max
Source: MapMan bin assignment (PLAZA 5.0)

Regulatory protein (2):
- LOC100791982 (uncharacterized LOC100791982)
- LOC100808809 (death-inducer obliterator 1)

MapMan bin: RNA biosynthesis > RNA polymerase II-dependent transcription > upstream transcription pausing
Identifier: 15.3.7
Parent bin: RNA biosynthesis > RNA polymerase II-dependent transcription
Child terms with annotated genes: RNA biosynthesis > RNA polymerase II-dependent transcription > upstream transcription pausing > regulatory protein (BDR) (2)
